Organism: Ascobolus immersus RN42. Proteins placed by automatic annotation (unreviewed entries).

Member: pyridoxal 5'-phosphate synthase (glutamine hydrolyzing) (EC 4.3.3.6). Genes: BJ508DRAFT_410868 (A0A3N4IT47)
  aldehydo-D-ribose 5-phosphate + D-glyceraldehyde 3-phosphate + L-glutamine = pyridoxal 5'-phosphate + L-glutamate + phosphate + 3 H2O + H(+) [RHEA:31507]

Pathway: pyridoxal 5'-phosphate biosynthesis (cofactor biosynthesis) in Ascobolus immersus RN42.
